L-serine biosynthesis in Thermoactinomyces intermedius

Class: Amino-acid biosynthesis. Proteins placed by automatic annotation (unreviewed entries).

Sub-pathway: L-serine from 3-phospho-D-glycerate
Step 1 of 3: phosphoglycerate dehydrogenase (EC 1.1.1.95); 2-oxoglutarate reductase (EC 1.1.1.399). Genes: I8U20_08335 (A0A8I1AG17)
  (2R)-3-phosphoglycerate + NAD(+) = 3-phosphooxypyruvate + NADH + H(+) [RHEA:12641]
  (R)-2-hydroxyglutarate + NAD(+) = 2-oxoglutarate + NADH + H(+) [RHEA:49612]
